L-histidine degradation into L-glutamate in Pseudomonas vancouverensis

Class: Amino-acid degradation. Proteins placed by automatic annotation (unreviewed entries).

Sub-pathway: N-formimidoyl-L-glutamate from L-histidine
Step 1 of 3: histidine ammonia-lyase (EC 4.3.1.3). Genes: hutH (EIY72_08925, A0A1H2N322), hutH (EIY72_24115, A0A1H2PBR1), hutH (EIY72_24120, A0A1H2PBR8)
  L-histidine = trans-urocanate + NH4(+) [RHEA:21232]
Step 2 of 3: urocanate hydratase (EC 4.2.1.49). Genes: hutU (EIY72_24145, A0A1H2PBS5)
  4-imidazolone-5-propanoate = trans-urocanate + H2O [RHEA:13101]
Step 3 of 3: imidazolonepropionase (EC 3.5.2.7). Genes: hutI (EIY72_24110, A0A1H2PDR1)
  4-imidazolone-5-propanoate + H2O = N-formimidoyl-L-glutamate [RHEA:23660]
